Phosphatidylinositol signaling pathway in Cairina moschata

Class: Signal transduction. Proteins placed by automatic annotation (unreviewed entries).

Member. Genes: ENSCMMG00000002358.1 (A0A8C3BB75)
  1D-myo-inositol 3,4-bisphosphate + H2O = 1D-myo-inositol 3-phosphate + phosphate [RHEA:43388]
Member. Genes: ENSCMMG00000012540.1 (A0A8C3CFS7)
  1D-myo-inositol 3,4-bisphosphate + H2O = 1D-myo-inositol 3-phosphate + phosphate [RHEA:43388]
  1D-myo-inositol 1,3,4-trisphosphate + H2O = 1D-myo-inositol 1,3-bisphosphate + phosphate [RHEA:43392]
Member. Genes: ENSCMMG00000012540.1 (A0A8C3CIH2)
  1D-myo-inositol 1,3,4-trisphosphate + H2O = 1D-myo-inositol 1,3-bisphosphate + phosphate [RHEA:43392]
  1D-myo-inositol 3,4-bisphosphate + H2O = 1D-myo-inositol 3-phosphate + phosphate [RHEA:43388]
